Organism: Granulicella tundricola MP5ACTX9. Proteins placed by automatic annotation (unreviewed entries).

Sub-pathway: XMP from IMP
Step 1 of 1: IMP dehydrogenase (EC 1.1.1.205). Genes: guaB (AciX9_2909, E8WZ17)
  IMP + NAD(+) + H2O = XMP + NADH + H(+) [RHEA:11708]

Pathway: XMP biosynthesis via de novo pathway (purine metabolism) in Granulicella tundricola MP5ACTX9.
